# Novobiocin biosynthesis - Pseudomonas hormoni
KEGG pathway phom00401
Organism: Pseudomonas hormoni (Prokaryotes > Bacteria > other Gammaproteobacteria > Pseudomonas)
The steps and any description are KEGG's general ones. This genome's genes are matched to them by orthology.
Only part of this genome's gene assignments is listed here.
Class: Metabolism > Biosynthesis of other secondary metabolites

Reactions
- L-Tyrosine <=> 3-(4-Hydroxyphenyl)pyruvate. L-Tyrosine + 2-Oxoglutarate <=> 3-(4-Hydroxyphenyl)pyruvate + L-Glutamate (R00734, EC 2.6.1.1, 2.6.1.57). Catalysed by aspartate aminotransferase: KJF94_04480; aromatic-amino-acid transaminase: KJF94_06565.
